Organism: Allobosea vaviloviae. Proteins placed by automatic annotation (unreviewed entries).

Other members. Genes: AE618_07525 (A0A0N1FJ90)

Pathway: (R,R)-butane-2,3-diol biosynthesis (polyol metabolism) in Allobosea vaviloviae.
